Organism: Algoriphagus antarcticus. Proteins placed by automatic annotation (unreviewed entries).

Sub-pathway: isopentenyl diphosphate from 1-deoxy-D-xylulose 5-phosphate
Step 1 of 6: 1-deoxy-D-xylulose-5-phosphate reductoisomerase (EC 1.1.1.267). Genes: dxr (C8N25_11554, A0A3E0DNZ7)
  2-C-methyl-D-erythritol 4-phosphate + NADP(+) = 1-deoxy-D-xylulose 5-phosphate + NADPH + H(+) [RHEA:13717]
Step 2 of 6: 2-C-methyl-D-erythritol 4-phosphate cytidylyltransferase (EC 2.7.7.60). Genes: ispD (C8N25_12389, A0A3E0DHB1)
  2-C-methyl-D-erythritol 4-phosphate + CTP + H(+) = 4-CDP-2-C-methyl-D-erythritol + diphosphate [RHEA:13429]
Step 3 of 6: 4-(cytidine 5'-diphospho)-2-C-methyl-D-erythritol kinase (EC 2.7.1.148). Genes: ispE (C8N25_114131, A0A3E0DR13)
  4-CDP-2-C-methyl-D-erythritol + ATP = 4-CDP-2-C-methyl-D-erythritol 2-phosphate + ADP + H(+) [RHEA:18437]
Step 4 of 6: 2-C-methyl-D-erythritol 2,4-cyclodiphosphate synthase (EC 4.6.1.12). Genes: ispF (C8N25_11438, A0A3E0DPB0)
  4-CDP-2-C-methyl-D-erythritol 2-phosphate = 2-C-methyl-D-erythritol 2,4-cyclic diphosphate + CMP [RHEA:23864]
Step 5 of 6: (E)-4-hydroxy-3-methylbut-2-enyl-diphosphate synthase (flavodoxin) (EC 1.17.7.3); (E)-4-hydroxy-3-methylbut-2-enyl-diphosphate synthase (ferredoxin) (EC 1.17.7.1). Genes: ispG (C8N25_105221, A0A3E0DYE3)
  (2E)-4-hydroxy-3-methylbut-2-enyl diphosphate + oxidized [flavodoxin] + H2O + 2 H(+) = 2-C-methyl-D-erythritol 2,4-cyclic diphosphate + reduced [flavodoxin] [RHEA:43604]
  (2E)-4-hydroxy-3-methylbut-2-enyl diphosphate + 2 oxidized [2Fe-2S]-[ferredoxin] + H2O = 2-C-methyl-D-erythritol 2,4-cyclic diphosphate + 2 reduced [2Fe-2S]-[ferredoxin] + H(+) [RHEA:26119]
Step 6 of 6: 4-hydroxy-3-methylbut-2-enyl diphosphate reductase (EC 1.17.7.4). Genes: ispH (C8N25_114108, A0A3E0DPH6)
  isopentenyl diphosphate + 2 oxidized [2Fe-2S]-[ferredoxin] + H2O = (2E)-4-hydroxy-3-methylbut-2-enyl diphosphate + 2 reduced [2Fe-2S]-[ferredoxin] + 2 H(+) [RHEA:24488]
  dimethylallyl diphosphate + 2 oxidized [2Fe-2S]-[ferredoxin] + H2O = (2E)-4-hydroxy-3-methylbut-2-enyl diphosphate + 2 reduced [2Fe-2S]-[ferredoxin] + 2 H(+) [RHEA:24825]
Step 6 of 6: 4-hydroxy-3-methylbut-2-enyl diphosphate reductase (EC 1.17.7.4). Genes: ispH (C8N25_12910, A0A3E0DG48)
  dimethylallyl diphosphate + 2 oxidized [2Fe-2S]-[ferredoxin] + H2O = (2E)-4-hydroxy-3-methylbut-2-enyl diphosphate + 2 reduced [2Fe-2S]-[ferredoxin] + 2 H(+) [RHEA:24825]
  isopentenyl diphosphate + 2 oxidized [2Fe-2S]-[ferredoxin] + H2O = (2E)-4-hydroxy-3-methylbut-2-enyl diphosphate + 2 reduced [2Fe-2S]-[ferredoxin] + 2 H(+) [RHEA:24488]

Pathway: isopentenyl diphosphate biosynthesis via DXP pathway (isoprenoid biosynthesis) in Algoriphagus antarcticus.
